# Nucleotide excision repair - Scomber japonicus (chub mackerel)
KEGG pathway sjo03420
Organism: Scomber japonicus (chub mackerel) (Eukaryotes > Animals > Fishes > other Teleostei)
Genes are placed on KEGG's reference pathway by orthology. The organism may not use every step.
Class: Genetic Information Processing > Replication and repair

Nucleotide excision repair (NER) is a mechanism to recognize and repair bulky DNA damage caused by compounds, environmental carcinogens, and exposure to UV-light. In humans hereditary defects in the NER pathway are linked to at least three diseases: xeroderma pigmentosum (XP), Cockayne syndrome (CS), and trichothiodystrophy (TTD). The repair of damaged DNA involves at least 30 polypeptides within two different sub-pathways of NER known as transcription-coupled repair (TCR-NER) and global genome repair (GGR-NER). TCR refers to the expedited repair of lesions located in the actively transcribed strand of genes by RNA polymerase II (RNAP II). In GGR-NER the first step of damage recognition involves XPC-hHR23B complex together with XPE complex (in prokaryotes, uvrAB complex). The following steps of GGR-NER and TCR-NER are similar.

## Genes
- cdk7 (128365376): cyclin-dependent kinase 7 [K02202; EC 2.7.11.22, 2.7.11.23]
- pole (128364560): DNA polymerase epsilon catalytic subunit A [K02324; EC 2.7.7.7]
- pole2 (128375126): DNA polymerase epsilon subunit 2 [K02325; EC 2.7.7.7]
- pole3 (128355131): DNA polymerase epsilon subunit 3 [K02326; EC 2.7.7.7]
- pold1 (128378745): DNA polymerase delta catalytic subunit [K02327; EC 2.7.7.7]
- pold2 (128364259): DNA polymerase delta subunit 2 [K02328]
- polr2a (128383347): DNA-directed RNA polymerase II subunit RPB1 [K03006; EC 2.7.7.6]
- polr2l (128356922): DNA-directed RNA polymerases I, II, and III subunit RPABC5 [K03007]
- polr2j (128355768): DNA-directed RNA polymerase II subunit RPB11 [K03008]
- polr2k (128374231): DNA-directed RNA polymerases I, II, and III subunit RPABC4 [K03009]
- polr2b (128363127): DNA-directed RNA polymerase II subunit RPB2 [K03010; EC 2.7.7.6]
- polr2c (128358823): DNA-directed RNA polymerase II subunit RPB3 [K03011]
- polr2d (128361009): DNA-directed RNA polymerase II subunit RPB4 [K03012]
- polr2eb (128362039): DNA-directed RNA polymerases I, II, and III subunit RPABC1 [K03013]
- polr2f (128378219): DNA-directed RNA polymerases I, II, and III subunit RPABC2 [K03014]
- polr2g (128362974): DNA-directed RNA polymerase II subunit RPB7 [K03015]
- polr2h (128362433): DNA-directed RNA polymerases I, II, and III subunit RPABC3 [K03016]
- polr2i (128360875): DNA-directed RNA polymerase II subunit RPB9 [K03017]
- gtf2h1 (128359242): transcription initiation factor TFIIH subunit 1 [K03141]
- gtf2h2 (128364084): transcription initiation factor TFIIH subunit 2 [K03142]
- gtf2h3 (128364587): transcription initiation factor TFIIH subunit 3 [K03143]
- gtf2h4 (128374084): transcription initiation factor TFIIH subunit 4 [K03144]
- pold3 (128369485): DNA polymerase delta subunit 3 [K03504]
- pold4 (128373946): DNA polymerase delta subunit 4 [K03505]
- pole4 (128361867): DNA polymerase epsilon subunit 4 [K03506; EC 2.7.7.7]
- rbx1 (128378727): E3 ubiquitin-protein ligase RBX1 [K03868; EC 2.3.2.32]
- pcna (128364453): proliferating cell nuclear antigen [K04802]
- ccnh (128365359): cyclin H [K06634]
- rpa1 (128360694): replication protein A 70 kDa DNA-binding subunit [K07466]
- 128371553: replication protein A 70 kDa DNA-binding subunit-like [K07466]
- ddb2 (128359343): DNA damage-binding protein 2 [K10140]
- ercc8 (128364705): DNA excision repair protein ERCC-8 [K10570]
- cul4a (128363009): cullin-4A [K10609]
- cul4b (128363071): cullin-4B [K10609]
- ddb1 (128358437): DNA damage-binding protein 1 [K10610]
- rpa2 (128367138): replication factor A2 [K10739]
- rpa3 (128373655): replication factor A3 [K10740]
- lig1 (128369349): DNA ligase 1 [K10747; EC 6.5.1.1, 6.5.1.6, 6.5.1.7]
- rfc1 (128377209): replication factor C subunit 1 [K10754]
- rfc2 (128356904): replication factor C subunit 2/4 [K10755]
- rfc4 (128361678): replication factor C subunit 2/4 [K10755]
- rfc5 (128364127): replication factor C subunit 3/5 [K10756]
- rfc3 (128371349): replication factor C subunit 3/5 [K10756]
- xpc (128357200): xeroderma pigmentosum group C-complementing protein [K10838]
- rad23ab (128361954): UV excision repair protein RAD23 [K10839]
- rad23aa (128378795): UV excision repair protein RAD23 [K10839]
- rad23b (128380421): UV excision repair protein RAD23 [K10839]
- cetn2 (128362708): centrin-2 [K10840]
- ercc6 (128372974): DNA excision repair protein ERCC-6 [K10841]
- mnat1 (128375296): CDK-activating kinase assembly factor MAT1 [K10842]
- ercc3 (128362570): general transcription and DNA repair factor IIH helicase subunit XPB [K10843; EC 5.6.2.4]
- ercc2 (128360860): general transcription and DNA repair factor IIH helicase subunit XPD [K10844; EC 5.6.2.3]
- gtf2h5 (128377410): TFIIH basal transcription factor complex TTD-A subunit [K10845]
- ercc5 (128357084): DNA excision repair protein ERCC-5 [K10846]
- xpa (128368547): DNA-repair protein complementing XP-A cells [K10847]
- ercc4 (128381326): DNA excision repair protein ERCC-4 [K10848; EC 3.1.-.-]
- ercc1 (128368156): DNA excision repair protein ERCC-1 [K10849]
- uvssa (128363489): UV-stimulated scaffold protein A [K23720]
